Beta-ketoadipate pathway in Pseudonocardia sediminis

Class: Aromatic compound metabolism. Proteins placed by automatic annotation (unreviewed entries).

Sub-pathway: 5-oxo-4,5-dihydro-2-furylacetate from catechol
Step 3 of 3: muconolactone Delta-isomerase (EC 5.3.3.4). Genes: EV383_0300 (A0A4Q7UPH2)
  (S)-muconolactone = (4,5-dihydro-5-oxofuran-2-yl)-acetate [RHEA:12348]
